Tricarboxylic acid cycle in Marinobacter flavimaris

Class: Carbohydrate metabolism. Proteins placed by automatic annotation (unreviewed entries).

Sub-pathway: succinate from succinyl-CoA (ligase route)
Step 1 of 1: succinate--CoA ligase (ADP-forming) (EC 6.2.1.5); succinate--CoA ligase (GDP-forming) (EC 6.2.1.4). Genes: sucD (DXI23_14890, A0A3D8H065), sucC (DXI23_14885, A0A3D8H087)
  succinate + ATP + CoA = succinyl-CoA + ADP + phosphate [RHEA:17661]
  GTP + succinate + CoA = succinyl-CoA + GDP + phosphate [RHEA:22120]

Sub-pathway: fumarate from succinate (eukaryal route)
Step 1 of 1: succinate dehydrogenase (EC 1.3.5.1). Genes: DXI23_14860 (A0A3D8H011)
  a quinone + succinate = fumarate + a quinol [RHEA:40523]

Sub-pathway: (S)-malate from fumarate
Step 1 of 1: fumarate hydratase (EC 4.2.1.2). Genes: fumC (DXI23_11680, A0A3D8H178)
  (S)-malate = fumarate + H2O [RHEA:12460]

Sub-pathway: oxaloacetate from (S)-malate (quinone route)
Step 1 of 1: malate dehydrogenase (quinone) (EC 1.1.5.4). Genes: mqo (DXI23_15410, A0A3D8H0I7), mqo (DXI23_11625, A0A3D8H169)
  (S)-malate + a quinone = a quinol + oxaloacetate [RHEA:46012]

Sub-pathway: isocitrate from oxaloacetate
Step 1 of 2: citrate synthase (unknown stereospecificity) (EC 2.3.3.16); citrate (Si)-synthase (EC 2.3.3.1). Genes: gltA (DXI23_14845, A0A3D8H066)
  oxaloacetate + acetyl-CoA + H2O = citrate + CoA + H(+) [RHEA:16845]
Step 1 of 2: citrate synthase (unknown stereospecificity) (EC 2.3.3.16); citrate (Si)-synthase (EC 2.3.3.1); 2-methylcitrate synthase (EC 2.3.3.5). Genes: DXI23_03570 (A0A3D8H822)
  oxaloacetate + acetyl-CoA + H2O = citrate + CoA + H(+) [RHEA:16845]
  propanoyl-CoA + oxaloacetate + H2O = (2S,3S)-2-methylcitrate + CoA + H(+) [RHEA:23780]
Step 2 of 2: aconitate hydratase (EC 4.2.1.3). Genes: acnA (DXI23_13220, A0A3D8H1Z1)
  citrate = D-threo-isocitrate [RHEA:10336]
Step 2 of 2: aconitate hydratase (EC 4.2.1.3); 2-methylisocitrate dehydratase (EC 4.2.1.99). Genes: DXI23_02525 (A0A3D8H8C4)
  citrate = D-threo-isocitrate [RHEA:10336]
  (2S,3R)-3-hydroxybutane-1,2,3-tricarboxylate = 2-methyl-cis-aconitate + H2O [RHEA:17941]

Not placed at a step:
Other members. Genes: sdhD (DXI23_14855, A0A3D8H0L6)
